# Pfn1
Organism: Rattus norvegicus (translated from human by orthology)
Evidence: text mining, prediction, high-throughput screens or automatic expansion of pathway diagrams; not curated as such by hand
Identifier: P62963
Protein name: Profilin-1

Text-mined or predicted regulation:
1. Phosphorylation at Tyr129 by Vegfa [REACH, Sparser; PMID 23000962]